Coenzyme metabolism > FMN/FAD biosynthesis > pyrimidine reductase (PyrR)
Elaeis guineensis, MapMan bin assignment (PLAZA 5.0)

Identifier: 7.10.5
Parent bin: Coenzyme metabolism > FMN/FAD biosynthesis

Genes assigned to this bin (1):
- p5.00_sc00526_p0001
